AGORA2 Eggerthella lenta DSM 15644, a genome-scale metabolic model of Eggerthella lenta DSM 15644: subsystems with one or two reactions

Zeatin biosynthesis
- ATP + Dimethylallyl diphosphate + H+ <=> Isopentenyladenosine-5-triphosphate + Diphosphate in the cytosol. 2-Isopentenyl-diphosphate:ATP delta2-isopentenyltransferase, encoded by Eggerthella_lenta_DSM15644.CDS.2233 or Eggerthella_lenta_DSM15644.CDS.2233_CDS.
- ADP + Dimethylallyl diphosphate + H+ <=> Isopnetenyladenosine-5-diphosphate + Diphosphate in the cytosol. 2-Isopentenyl-diphosphate:ADP delta2-isopentenyltransferase, encoded by Eggerthella_lenta_DSM15644.CDS.2233_CDS or Eggerthella_lenta_DSM15644.CDS.2233.

Carbon fixation pathways in prokaryotes
- 3-hydroxypropanoyl-CoA(4-) <=> H2O + acryloyl-CoA(4-) in the cytosol. 3-Hydroxypropionyl-CoA hydro-lyase, encoded by Eggerthella_lenta_DSM15644.CDS.2483_CDS or Eggerthella_lenta_DSM15644.CDS.2452 or Eggerthella_lenta_DSM15644.CDS.2248 or Eggerthella_lenta_DSM15644.CDS.2452_CDS or Eggerthella_lenta_DSM15644.CDS.2483 or Eggerthella_lenta_DSM15644.CDS.2248_CDS.

Plant polysaccharide degradation
- Apigenin 7-O-beta-D-glucoside + UDP-apiose <=> Apigenin 7-O-[beta-D-apiosyl-(1->2)-beta-D-glucoside] + H+ + UDP in the cytosol. UDP-apiose:apigenin 7-O-beta-D-glucoside 2-O-beta-D-apiofuranosyltransferase, encoded by Eggerthella_lenta_DSM15644.CDS.626_CDS or Eggerthella_lenta_DSM15644.CDS.626.

Butanoate metabolism
- crotonoyl-CoA(4-) + H+ + NADH <=> Butanoyl-CoA + NAD+ in the cytosol. acyl-CoA dehydrogenase (butanoyl-CoA) (EC 1.3.8.1), encoded by Eggerthella_lenta_DSM15644.CDS.2467_CDS or Eggerthella_lenta_DSM15644.CDS.2491 or Eggerthella_lenta_DSM15644.CDS.2491_CDS or Eggerthella_lenta_DSM15644.CDS.2467.

Aminobenzoate degradation
- Aryl dialkyl phosphate + H2O <=> Dialkyl phosphate + H+ + Phenol in the cytosol. Aryl dialkyl phosphate hydrolase, encoded by Eggerthella_lenta_DSM15644.CDS.1361 or Eggerthella_lenta_DSM15644.CDS.1361_CDS.
- Benzamide + H2O => benzoate + Ammonium in the cytosol. Acylamide aminohydrolase (EC 3.5.1.4), encoded by Eggerthella_lenta_DSM15644.CDS.911_CDS or Eggerthella_lenta_DSM15644.CDS.911.

Phosphonate and phosphinate metabolism
- (2-Aminoethyl)phosphonate + Pyruvate => L-alanine + Phosphonoacetaldehyde in the cytosol. 2 aminoethylphosphonate pyruvate transaminase (EC 2.6.1.37), encoded by Eggerthella_lenta_DSM15644.CDS.1362_CDS or Eggerthella_lenta_DSM15644.CDS.1362.

Tetrahydrobiopterin metabolism
- H2O + H+ + Sepiapterin <=> Ammonium + Xanthopterin-B2 in the cytosol. Sepiapterin aminohydrolase, encoded by Eggerthella_lenta_DSM15644.CDS.2529_CDS or Eggerthella_lenta_DSM15644.CDS.2529.
- GTP + H2O => 7,8-dihydroneopterin 3-triphosphate(4-) + Formate + H+ in the cytosol. GTP Cyclohydrolase I (EC 3.5.4.16), encoded by (Eggerthella_lenta_DSM15644.CDS.3091_CDS or Eggerthella_lenta_DSM15644.CDS.3091) or (Eggerthella_lenta_DSM15644.CDS.455_CDS or Eggerthella_lenta_DSM15644.CDS.455).

Sphingolipid metabolism
- beta-D-Galactosyl-1,4-beta-D-glucosylceramide + H2O <=> D-Galactose + D-glucosyl-N-acylsphingosine in the cytosol. beta-D-Galactosyl-1,4-beta-D-glucosylceramide galactohydrolase, encoded by Eggerthella_lenta_DSM15644.CDS.42 or Eggerthella_lenta_DSM15644.CDS.42_CDS.
- beta-D-Galactosyl-1,4-beta-D-glucosylceramide + H2O <=> beta D-Galactose + D-glucosyl-N-acylsphingosine in the cytosol. beta-D-Galactosyl-1,4-beta-D-glucosylceramide galactohydrolase, encoded by Eggerthella_lenta_DSM15644.CDS.42_CDS or Eggerthella_lenta_DSM15644.CDS.42.

Biotin metabolism
- Holocarboxylase (biotin covalent bound to Lys residue of apoC) + ATP + Bicarbonate => ADP + Carboxybiotin-carboxyl-carrier protein + H+ + phosphate in the cytosol. biotin-carboxyl-carrier-protein:carbon-dioxide ligase (ADP-forming), encoded by (Eggerthella_lenta_DSM15644.CDS.3306_CDS or Eggerthella_lenta_DSM15644.CDS.3306) and (Eggerthella_lenta_DSM15644.CDS.2840 or Eggerthella_lenta_DSM15644.CDS.2840_CDS) and unknown gene and (Eggerthella_lenta_DSM15644.CDS.1028_CDS or Eggerthella_lenta_DSM15644.CDS.3307_CDS or Eggerthella_lenta_DSM15644.CDS.1028 or Eggerthella_lenta_DSM15644.CDS.3307).

Atrazine degradation
- Biuret + H2O <=> Allophanate + Ammonium in the cytosol. biuret amidohydrolase, encoded by Eggerthella_lenta_DSM15644.CDS.1500_CDS or Eggerthella_lenta_DSM15644.CDS.1500 or Eggerthella_lenta_DSM15644.CDS.702_CDS or Eggerthella_lenta_DSM15644.CDS.694 or Eggerthella_lenta_DSM15644.CDS.694_CDS or Eggerthella_lenta_DSM15644.CDS.702.
- Biuret + H2O + H+ <=> CO2 + Ammonium + Urea in the cytosol. Biuret amidohydrolase, encoded by Eggerthella_lenta_DSM15644.CDS.702 or Eggerthella_lenta_DSM15644.CDS.702_CDS or Eggerthella_lenta_DSM15644.CDS.694_CDS or Eggerthella_lenta_DSM15644.CDS.694 or Eggerthella_lenta_DSM15644.CDS.1500_CDS or Eggerthella_lenta_DSM15644.CDS.1500.

Benzoate degradation
- 2-Carboxy-2,5-dihydro-5-oxofuran-2-acetate + H+ => 5-Oxo-4,5-dihydrofuran-2-acetate + CO2 in the cytosol. 4-carboxymuconolactone decarboxylase (EC 4.1.1.44), encoded by Eggerthella_lenta_DSM15644.CDS.3287_CDS or Eggerthella_lenta_DSM15644.CDS.175_CDS or Eggerthella_lenta_DSM15644.CDS.3287 or Eggerthella_lenta_DSM15644.CDS.175.

Drug metabolism
- Dopamine + H+ + NADH => H2O + m-Tyramine + NAD+ in the cytosol. Dopamine dehydroxylase, encoded by Dadh.

Squalene and cholesterol synthesis
- Farnesyl diphosphate <=> alpha-Farnesene + Diphosphate in the cytosol. (2E,6E)-farnesyl-diphosphate diphosphate-lyase(alpha-farnesene-forming), encoded by Eggerthella_lenta_DSM15644.CDS.1018 or Eggerthella_lenta_DSM15644.CDS.1018_CDS.

N-glycan degradation
- ganglioside GM1 + H2O <=> N-Acetyl-D-galactosaminyl-1,4-beta-N-acetylneuraminyl-2,3-alpha-D- galactosyl-1,4-beta-D-glucosylceramide + D-Galactose in the cytosol. D-Galactosyl-N-acetyl-D-galactosaminyl-(N-acetylneuraminyl)-D- galactosyl-D-glucosylceramide galactohydrolase, encoded by Eggerthella_lenta_DSM15644.CDS.42_CDS or Eggerthella_lenta_DSM15644.CDS.42.

Ascorbate and aldarate metabolism
- D-Galactarate => 5-Dehydro-4-deoxy-D-glucarate + H2O in the cytosol. galactarate dehydratase (EC 4.2.1.42), encoded by Eggerthella_lenta_DSM15644.CDS.557_CDS or Eggerthella_lenta_DSM15644.CDS.557.

tRNA Charging
- L-Glutamyl-tRNA(Glu) + H+ + NADPH => L-Glutamate 1-semialdehyde + NADP+ + tRNA (Glu) in the cytosol. glutamyl-tRNA reductase (EC 1.2.1.70), encoded by Eggerthella_lenta_DSM15644.CDS.2348_CDS or Eggerthella_lenta_DSM15644.CDS.2348.
- ATP + L-glutamate + tRNA (Glu) => AMP + L-Glutamyl-tRNA(Glu) + Diphosphate in the cytosol. Glutamyl-tRNA synthetase (EC 6.1.1.17), encoded by Eggerthella_lenta_DSM15644.CDS.151 or Eggerthella_lenta_DSM15644.CDS.151_CDS.

Geraniol degradation
- H2O + NAD+ + trans-Citral <=> Geranic acid + 2 H+ + NADH in the cytosol. geranial:NAD+ oxidoreductase, encoded by Eggerthella_lenta_DSM15644.CDS.2850 or Eggerthella_lenta_DSM15644.CDS.2850_CDS.

Nitrogen metabolism
- H2O + NAD+ + Ammonium <=> 2 H+ + Hydroxylamine + NADH in the cytosol. NADH:hydroxylamine oxidoreductase, encoded by Eggerthella_lenta_DSM15644.CDS.2032_CDS or Eggerthella_lenta_DSM15644.CDS.2032.

Glycosphingolipid metabolism
- gibberellin A1(1-) + H2O => GA2 + D-Galactose in the cytosol. Beta-Galactosidase (EC 3.2.1.23), encoded by Eggerthella_lenta_DSM15644.CDS.42 or Eggerthella_lenta_DSM15644.CDS.42_CDS.

Arachidonic acid metabolism
- 5(S)-HPETE(1-) + 2 Reduced glutathione => 5(S)-HETE + Oxidized glutathione + H2O in the cytosol. Glutathione Peroxidase (EC 1.11.1.9), encoded by Eggerthella_lenta_DSM15644.CDS.2835_CDS or Eggerthella_lenta_DSM15644.CDS.2835.

Naphthalene degradation
- Pyruvate + Salicylaldehyde <=> H2O + trans-O-Hydroxybenzylidenepyruvate in the cytosol. (3E)-4-(2-hydroxyphenyl)-2-oxobut-3-enoate hydro-lyase, encoded by Eggerthella_lenta_DSM15644.CDS.2001_CDS or Eggerthella_lenta_DSM15644.CDS.2001.

Inositol phosphate metabolism
- myo-inositol + NAD+ => 2-Inosose + H+ + NADH in the cytosol. inositol 2 dehydrogenase (EC 1.1.1.18), encoded by Eggerthella_lenta_DSM15644.CDS.2832 or Eggerthella_lenta_DSM15644.CDS.3368 or Eggerthella_lenta_DSM15644.CDS.2640 or Eggerthella_lenta_DSM15644.CDS.3368_CDS or Eggerthella_lenta_DSM15644.CDS.2640_CDS or Eggerthella_lenta_DSM15644.CDS.2832_CDS.
- H2O + myo-inositol hexakisphosphate(12-) <=> myo-inositol 1,3,4,5,6-pentakisphosphate(10-) + phosphate in the cytosol. myo-Inositol-hexakisphosphate 6-phosphohydrolase, encoded by Eggerthella_lenta_DSM15644.CDS.116 or Eggerthella_lenta_DSM15644.CDS.116_CDS or Eggerthella_lenta_DSM15644.CDS.312 or Eggerthella_lenta_DSM15644.CDS.312_CDS.

Lipopolysaccharide biosynthesis
- CTP + 3-Deoxy-D-manno-2-octulosonate => CMP-3-deoxy-D-manno-octulosonate + Diphosphate in the cytosol. 3-deoxy-manno-octulosonate cytidylyltransferase (EC 2.7.7.38), encoded by Eggerthella_lenta_DSM15644.CDS.2802 or Eggerthella_lenta_DSM15644.CDS.2802_CDS.
- dTDP-4-dehydro-6-deoxy-L-mannose(2-) + H+ + NADPH <=> dTDP-L-rhamnose + NADP+ in the cytosol. dTDP-4-dehydrorhamnose reductase, reversible (EC 1.1.1.133), encoded by (Eggerthella_lenta_DSM15644.CDS.558 or Eggerthella_lenta_DSM15644.CDS.558_CDS) or (Eggerthella_lenta_DSM15644.CDS.558_CDS or Eggerthella_lenta_DSM15644.CDS.558).

Histone phosphorylation
- Protein serine <=> [Protein]-D-serine in the cytosol. [Protein]-L-serine epimerase, encoded by Eggerthella_lenta_DSM15644.CDS.429 or Eggerthella_lenta_DSM15644.CDS.429_CDS.
- ATP + Protein histidine => ADP + H+ + Protein N-pros-phosphohistidine in the cytosol. ATP:protein-L-histidine N(pi)-phosphotransferase, encoded by Eggerthella_lenta_DSM15644.CDS.1483 or Eggerthella_lenta_DSM15644.CDS.1483_CDS.

Limonene and pinene degradation
- cis-2-Methyl-5-isopropylhexa-2,5-dienal + H2O + NAD+ <=> cis-2-Methyl-5-isopropylhexa-2,5-dienoic acid + 2 H+ + NADH in the cytosol. cis-2-Methyl-5-isopropylhexa-2,5-dienal dehydrogenase, encoded by Eggerthella_lenta_DSM15644.CDS.2850 or Eggerthella_lenta_DSM15644.CDS.2850_CDS.
- H2O + NAD+ + trans-2-Methyl-5-isopropylhexa-2,5-dienal <=> 2 H+ + NADH + trans-2-Methyl-5-isopropylhexa-2,5-dienoic acid in the cytosol. trans-2-Methyl-5-isopropylhexa-2,5-dienal dehydrogenase, encoded by Eggerthella_lenta_DSM15644.CDS.2850 or Eggerthella_lenta_DSM15644.CDS.2850_CDS.

Cyanoamino acid metabolism
- (Z)-Phenylacetaldehyde oxime <=> Benzyl cyanide + H2O in the cytosol. (Z)-phenylacetaldehyde-oxime hydro-lyase, encoded by Eggerthella_lenta_DSM15644.CDS.1149_CDS or Eggerthella_lenta_DSM15644.CDS.1149.

Aminophosphonate metabolism
- H2O + Phosphonoacetaldehyde => Acetaldehyde + phosphate in the cytosol. phosphonoacetaldehyde hydrolase (EC 3.11.1.1), encoded by Eggerthella_lenta_DSM15644.CDS.1361_CDS or Eggerthella_lenta_DSM15644.CDS.1361.

Oxidative phosphorylation
- H2O + Diphosphate => H+ + 2 phosphate in the cytosol. Inorganic Diphosphatase (EC 3.6.1.1), encoded by Eggerthella_lenta_DSM15644.CDS.654_CDS or Eggerthella_lenta_DSM15644.CDS.654.

Carbon fixation in photosynthetic organisms
- H2O + Sedoheptulose 1,7-bisphosphate => phosphate + Sedoheptulose 7-phosphate in the cytosol. Sedoheptulose 1,7-bisphosphate 1-phosphohydrolase, encoded by Eggerthella_lenta_DSM15644.CDS.207 or Eggerthella_lenta_DSM15644.CDS.207_CDS.

Isoquinoline alkaloid biosynthesis
- S-Adenosyl-L-methionine + Phospholipid olefinic fatty acid <=> S-Adenosyl-L-homocysteine + H+ + Phospholipid methylene fatty acid in the cytosol. S-Adenosyl-L-methionine:unsaturated-phospholipid methyltransferase, encoded by Eggerthella_lenta_DSM15644.CDS.3134 or Eggerthella_lenta_DSM15644.CDS.3134_CDS.

Selenoamino acid metabolism
- ATP + H2O + Selenide => AMP + phosphate + Selenophosphate in the cytosol. Selenophosphate Synthase (EC 2.7.9.3), encoded by Eggerthella_lenta_DSM15644.CDS.1531 or Eggerthella_lenta_DSM15644.CDS.1531_CDS or Eggerthella_lenta_DSM15644.CDS.1532 or Eggerthella_lenta_DSM15644.CDS.1532_CDS.

Taurine and hypotaurine metabolism
- L-arginine + Taurine <=> Ornithine + Taurocyamine in the cytosol. L-arginine:taurine amidinotransferase, encoded by Eggerthella_lenta_DSM15644.CDS.2587_CDS or Eggerthella_lenta_DSM15644.CDS.2587.

ROS detoxification
- Hydrogen peroxide + Reduced thioredoxin => 2 H2O + Oxidized thioredoxin in the cytosol. hydrogen peroxide reductase (thioredoxin) (EC 1.11.1.7), encoded by Eggerthella_lenta_DSM15644.CDS.805_CDS or Eggerthella_lenta_DSM15644.CDS.805.
- 2 Hydrogen peroxide => 2 H2O + O2 in the cytosol. Hydrogen-Peroxide:Hydrogen-Peroxide Oxidoreductase Ec:1.11.1.6, encoded by (Eggerthella_lenta_DSM15644.CDS.3098_CDS or Eggerthella_lenta_DSM15644.CDS.3098) or (Eggerthella_lenta_DSM15644.CDS.3098 or Eggerthella_lenta_DSM15644.CDS.3098_CDS).

Bile acid synthesis
- NAD+ + 5beta-cholestane-3alpha,7alpha,26-triol <=> H+ + NADH + 3alpha,7alpha-dihydroxy-5beta-cholestan-26-al in the cytosol. Alcohol Dehydrogenase Bile Acid Biosynthesis, encoded by Eggerthella_lenta_DSM15644.CDS.2793 or Eggerthella_lenta_DSM15644.CDS.2793_CDS.